Acetyl-CoA biosynthesis in Amycolatopsis jiangsuensis

Class: Metabolic intermediate biosynthesis. Proteins placed by automatic annotation (unreviewed entries).

Sub-pathway: acetyl-CoA from acetate
Step 1 of 2: acetate kinase (EC 2.7.2.1). Genes: ackA (BJY18_001518, A0A840IQB7)
  acetate + ATP = acetyl phosphate + ADP [RHEA:11352]
